A KEGG organism pathway
Organism: Mycolicibacterium phocaicum (Prokaryotes > Bacteria > Actinomycetota > Mycolicibacterium)
Derived from the reference map by orthology, which does not show that the pathway is active here.

## Genes
- ku (MPHO_28360): non-homologous end joining protein Ku [K10979]
- ligD_1 (MPHO_28350): multifunctional non-homologous end joining protein LigD [K01971; EC 6.5.1.1]

The pathway described above: Non-homologous end-joining - Mycolicibacterium phocaicum
KEGG pathway mphu03450
Class: Genetic Information Processing > Replication and repair

Nonhomologous end joining (NHEJ) eliminates DNA double-strand breaks (DSBs) by direct ligation. NHEJ involves binding of the KU heterodimer to double-stranded DNA ends, recruitment of DNA-PKcs (MRX complex in yeast), processing of ends, and recruitment of the DNA ligase IV (LIG4)-XRCC4 complex, which brings about ligation. A recent study shows that bacteria accomplish NHEJ using just two proteins (Ku and DNA ligase), whereas eukaryotes require many factors. NHEJ repairs DSBs at all stages of the cell cycle, bringing about the ligation of two DNA DSBs without the need for sequence homology, and so is error-prone.
